Pathway: Naphthalene degradation - Brachybacterium huguangmaarense
KEGG pathway bhq00626
Organism: Brachybacterium huguangmaarense (Prokaryotes > Bacteria > Actinomycetota > Brachybacterium)
The steps and any description are KEGG's general ones. This genome's genes are matched to them by orthology.
Class: Metabolism > Xenobiotics biodegradation and metabolism

Reactions
- 1-Hydroxymethylnaphthalene => 1-Naphthaldehyde. 1-Hydroxymethylnaphthalene + NAD+ <=> 1-Naphthaldehyde + NADH + H+ (R06917, EC 1.1.1.1). Catalysed by acetaldehyde dehydrogenase / alcohol dehydrogenase: adhE (BRM3_00805).
- (2-Naphthyl)methanol => 2-Naphthaldehyde. (2-Naphthyl)methanol + NAD+ <=> 2-Naphthaldehyde + NADH + H+ (R06927, EC 1.1.1.1). Catalysed by acetaldehyde dehydrogenase / alcohol dehydrogenase: adhE.
